A KEGG organism pathway
Organism: Methanogenium sp. S4BF (Prokaryotes > Archaea > Methanobacteriota > Methanogenium)
Projected from a reference pathway through KEGG orthologs, so not all of it need apply to this organism.

Reaction sequence 1
(1) D-Fructose 6-phosphate => D-Glucosamine 6-phosphate. L-Glutamine + D-Fructose 6-phosphate <=> L-Glutamate + D-Glucosamine 6-phosphate (R00768, EC 2.6.1.16). Catalysed by glutamine---fructose-6-phosphate transaminase (isomerizing): glmS (L1S32_11045).
(2) D-Glucosamine 6-phosphate <=> alpha-D-Glucosamine 1-phosphate. alpha-D-Glucosamine 1-phosphate <=> D-Glucosamine 6-phosphate (R02060, EC 5.4.2.10). Catalysed by phosphoglucosamine mutase: L1S32_11030.
(3) alpha-D-Glucosamine 1-phosphate => N-Acetyl-alpha-D-glucosamine 1-phosphate. Acetyl-CoA + alpha-D-Glucosamine 1-phosphate <=> CoA + N-Acetyl-alpha-D-glucosamine 1-phosphate (R05332, EC 2.3.1.157). Catalysed by UDP-N-acetylglucosamine diphosphorylase / glucose-1-phosphate thymidylyltransferase / UDP-N-acetylgalactosamine diphosphorylase / glucosamine-1-phosphate N-acetyltransferase / galactosamine-1-phosphate N-acetyltransferase: L1S32_11035.
(4) N-Acetyl-alpha-D-glucosamine 1-phosphate => UDP-N-acetyl-alpha-D-glucosamine. UTP + N-Acetyl-alpha-D-glucosamine 1-phosphate <=> Diphosphate + UDP-N-acetyl-alpha-D-glucosamine (R00416, EC 2.7.7.23). Catalysed by UDP-N-acetylglucosamine diphosphorylase / glucose-1-phosphate thymidylyltransferase / UDP-N-acetylgalactosamine diphosphorylase / glucosamine-1-phosphate N-acetyltransferase / galactosamine-1-phosphate N-acetyltransferase: L1S32_11035.

Reaction sequence 2
(1) D-Fructose 6-phosphate <=> D-Mannose 6-phosphate. D-Mannose 6-phosphate <=> D-Fructose 6-phosphate (R00772, EC 5.3.1.8). Catalysed by mannose-1-phosphate guanylyltransferase / mannose-6-phosphate isomerase: L1S32_02430.
(2) D-Mannose 6-phosphate <=> D-Mannose 1-phosphate (R01818, EC 5.4.2.8). Catalysed by phosphomannomutase / phosphoglucomutase: glmM (L1S32_00855).
(3) D-Mannose 1-phosphate <=> GDP-mannose. GTP + D-Mannose 1-phosphate <=> Diphosphate + GDP-mannose (R00885, EC 2.7.7.13). Catalysed by mannose-1-phosphate guanylyltransferase: L1S32_01110; mannose-1-phosphate guanylyltransferase / mannose-6-phosphate isomerase: L1S32_02430.

Reaction sequence 3 (genes listed for only part of it)
(1) D-Fructose 6-phosphate => D-Glucosamine 6-phosphate. Reaction R00768 (glmS), as in step 1 of reaction sequence 1.
(2) D-Glucosamine 6-phosphate <=> D-Galactosamine 6-phosphate. Reaction R12220. No gene is listed for this step.
(3) D-Galactosamine 6-phosphate <=> alpha-D-Galactosamine 1-phosphate. Reaction R12221. No gene is listed for this step.
(4) alpha-D-Galactosamine 1-phosphate => N-Acetyl-alpha-D-galactosamine 1-phosphate. Acetyl-CoA + alpha-D-Galactosamine 1-phosphate <=> CoA + N-Acetyl-alpha-D-galactosamine 1-phosphate (R12242, EC 2.3.1.276). Catalysed by UDP-N-acetylglucosamine diphosphorylase / glucose-1-phosphate thymidylyltransferase / UDP-N-acetylgalactosamine diphosphorylase / glucosamine-1-phosphate N-acetyltransferase / galactosamine-1-phosphate N-acetyltransferase: L1S32_11035.
(5) N-Acetyl-alpha-D-galactosamine 1-phosphate <=> UDP-N-acetyl-D-galactosamine. UTP + N-Acetyl-alpha-D-galactosamine 1-phosphate <=> Diphosphate + UDP-N-acetyl-D-galactosamine (R10183, EC 2.7.7.83). Catalysed by UDP-N-acetylglucosamine diphosphorylase / glucose-1-phosphate thymidylyltransferase / UDP-N-acetylgalactosamine diphosphorylase / glucosamine-1-phosphate N-acetyltransferase / galactosamine-1-phosphate N-acetyltransferase: L1S32_11035.

Reaction sequence 4 (genes listed for only part of it)
(1) alpha-D-Glucose => alpha-D-Glucose 6-phosphate. ATP + alpha-D-Glucose <=> ADP + alpha-D-Glucose 6-phosphate (R01786, EC 2.7.1.2). Catalysed by glucokinase: L1S32_02220.
(2) alpha-D-Glucose 6-phosphate <=> D-Glucose 1-phosphate. D-Glucose 1-phosphate <=> alpha-D-Glucose 6-phosphate (R00959, EC 5.4.2.2). Catalysed by phosphomannomutase / phosphoglucomutase: glmM.
(3) D-Glucose 1-phosphate <=> UDP-glucose. Reaction R00289. No gene is listed for this step.

Further reactions
UDP-glucose <=> UDP-alpha-D-galactose (R00291, EC 5.1.3.2). Catalysed by UDP-glucose 4-epimerase: L1S32_00420, L1S32_02320, L1S32_02395, L1S32_02455.
UDP-N-acetyl-alpha-D-glucosamine <=> UDP-N-acetyl-D-mannosamine (R00420, EC 5.1.3.14). Catalysed by UDP-N-acetylglucosamine 2-epimerase (non-hydrolysing): wecB (L1S32_02385), wecB (L1S32_02560).
alpha-D-Glucose 6-phosphate <=> beta-D-Fructose 6-phosphate (R02740, EC 5.3.1.9). Catalysed by glucose-6-phosphate isomerase, archaeal: L1S32_08110.
alpha-D-Glucose 6-phosphate <=> D-Fructose 6-phosphate (R13199, EC 5.3.1.9). Catalysed by glucose-6-phosphate isomerase, archaeal: L1S32_08110.
D-Glucose 1-phosphate <=> CDP-glucose. CTP + D-Glucose 1-phosphate <=> Diphosphate + CDP-glucose (R00956, EC 2.7.7.33). Catalysed by glucose-1-phosphate cytidylyltransferase: rfbF (L1S32_04180).
D-Glucose 1-phosphate => dTDP-glucose. dTTP + D-Glucose 1-phosphate <=> Diphosphate + dTDP-glucose (R02328, EC 2.7.7.24). Catalysed by UDP-N-acetylglucosamine diphosphorylase / glucose-1-phosphate thymidylyltransferase / UDP-N-acetylgalactosamine diphosphorylase / glucosamine-1-phosphate N-acetyltransferase / galactosamine-1-phosphate N-acetyltransferase: L1S32_11035.
GDP-L-fucose <=> GDP-4-dehydro-6-deoxy-D-mannose. GDP-L-fucose + NADP+ <=> GDP-4-dehydro-6-deoxy-D-mannose + NADPH + H+ (R05692, EC 1.1.1.271). Catalysed by GDP-L-fucose synthase: L1S32_04205.

Other genes on the map
L1S32_02340: nucleotide sugar dehydrogenase [K02472; EC 1.1.1.336]
L1S32_02555: nucleotide sugar dehydrogenase [K02472; EC 1.1.1.336]
L1S32_11050: nucleotide sugar dehydrogenase [K13015; EC 1.1.1.136]
L1S32_02400: nucleotide sugar dehydrogenase [K02474; EC 1.1.1.136, 1.1.1.-]
L1S32_02460: nucleotide sugar dehydrogenase [K02474; EC 1.1.1.136, 1.1.1.-]
neuC (L1S32_02485): UDP-N-acetylglucosamine 2-epimerase [K18429; EC 3.2.1.184]
neuB (L1S32_02480): N-acetylneuraminate synthase [K18430; EC 2.5.1.101]
L1S32_02475: acylneuraminate cytidylyltransferase family protein [K18431; EC 2.7.7.82]
gmd (L1S32_04200): GDP-mannose 4,6-dehydratase [K01711; EC 4.2.1.47]
rfbG (L1S32_04175): CDP-glucose 4,6-dehydratase [K01709; EC 4.2.1.45]
rfbH (L1S32_04170): lipopolysaccharide biosynthesis protein RfbH [K12452; EC 1.17.1.1]

This pathway is Amino sugar and nucleotide sugar metabolism - Methanogenium sp. S4BF.
KEGG pathway mesb00520
Class: Metabolism > Glycan biosynthesis and metabolism

Modules complete in this genome
UDP-GlcNAc biosynthesis, prokaryotes, Fru-6P => UDP-GlcNAc (M00909)
GDP-Man biosynthesis, Fru-6P => GDP-Man (M01000)
